Organism: Solanum lycopersicum. Proteins placed by automatic annotation (unreviewed entries).

Member: nicotinate-nucleotide diphosphorylase (carboxylating) (EC 2.4.2.19). Genes: qpt (A0A3Q7GDX3)
  nicotinate beta-D-ribonucleotide + CO2 + diphosphate = quinolinate + 5-phospho-alpha-D-ribose 1-diphosphate + 2 H(+) [RHEA:12733]
Other members. Genes: Solyc02g022860.1 (A0A3Q7EW20), LOC101264571 (A0A3Q7EWJ7), Solyc02g070200.2 (A0A3Q7F1U6), Solyc02g079460.2 (A0A3Q7F4L3), LOC101246685 (A0A3Q7F561), Solyc02g079470.2 (A0A3Q7F566), LOC104645788 (A0A3Q7F5C7), LOC101265606 (A0A3Q7FN06), Solyc02g070060.2 (A0A3Q7FN79), Solyc02g070170.1 (A0A3Q7FN99), LOC101243706 (A0A3Q7GB76), LOC101254014 (A0A3Q7HIZ5), Solyc06g065060.2 (A0A3Q7HS23), LOC101249763 (A0A3Q7I650), Solyc10g054550.2 (A0A3Q7IH48), Solyc10g054530.2 (A0A3Q7II37)

Pathway: nicotine biosynthesis (alkaloid biosynthesis) in Solanum lycopersicum.
